Nucleotide metabolism > purines > extracellular ATP > apyrase (APY)
Tarenaya hassleriana, MapMan bin assignment (PLAZA 5.0)

Identifier: 6.1.6.2
Parent bin: Nucleotide metabolism > purines > extracellular ATP

Genes assigned to this bin (2):
- THA.LOC104805162
- THA.LOC104824081
